XMP biosynthesis via de novo pathway in Pseudomonas deceptionensis

Class: Purine metabolism. Proteins placed by automatic annotation (unreviewed entries).

Sub-pathway: XMP from IMP
Step 1 of 1: IMP dehydrogenase (EC 1.1.1.205). Genes: guaB (SAMN04489800_1772, A0A0J6GH87)
  IMP + NAD(+) + H2O = XMP + NADH + H(+) [RHEA:11708]
